ONIVA04G13100 targets
Oryza nivara, PlantRegMap

Method: promoter scan with the factor's binding motif, no further support

Genes with the motif in their promoter (296):
EPlONIG00000000156, EPlONIG00000000175, EPlONIG00000000300, EPlONIG00000000488, EPlONIG00000000792, EPlONIG00000001682, EPlONIG00000001805, EPlONIG00000001930, EPlONIG00000001937, EPlONIG00000001950, ONIVA01G00110, ONIVA01G01780, ONIVA01G04150, ONIVA01G04160, ONIVA01G04860, ONIVA01G05940, ONIVA01G07570, ONIVA01G07830, ONIVA01G09940, ONIVA01G11580, ONIVA01G12390, ONIVA01G16190, ONIVA01G16990, ONIVA01G18530, ONIVA01G19460,
ONIVA01G21360, ONIVA01G22310, ONIVA01G22400, ONIVA01G22620, ONIVA01G22630, ONIVA01G24520, ONIVA01G25310, ONIVA01G27240, ONIVA01G27940, ONIVA01G29190, ONIVA01G30760, ONIVA01G33540, ONIVA01G33660, ONIVA01G37650, ONIVA01G37830, ONIVA01G39450, ONIVA01G40520, ONIVA01G40760, ONIVA01G41550, ONIVA01G45970, ONIVA01G46330, ONIVA01G48080, ONIVA01G50070, ONIVA01G50240, ONIVA02G01770,
ONIVA02G01780, ONIVA02G03530, ONIVA02G04410, ONIVA02G04910, ONIVA02G05730, ONIVA02G07200, ONIVA02G07630, ONIVA02G09710, ONIVA02G10870, ONIVA02G11760, ONIVA02G12790, ONIVA02G13150, ONIVA02G13370, ONIVA02G14720, ONIVA02G15460, ONIVA02G15920, ONIVA02G17030, ONIVA02G21780, ONIVA02G22460, ONIVA02G25670, ONIVA02G26710, ONIVA02G27540, ONIVA02G29360, ONIVA02G30450, ONIVA02G33690,
ONIVA02G34930, ONIVA02G35960, ONIVA02G40530, ONIVA03G00750, ONIVA03G02650, ONIVA03G02960, ONIVA03G04740, ONIVA03G06670, ONIVA03G07870, ONIVA03G08040, ONIVA03G09150, ONIVA03G11110, ONIVA03G11150, ONIVA03G11160, ONIVA03G11290, ONIVA03G11450, ONIVA03G11750, ONIVA03G12450, ONIVA03G13250, ONIVA03G17390, ONIVA03G18780, ONIVA03G18930, ONIVA03G18960, ONIVA03G20110, ONIVA03G20780,
ONIVA03G21280, ONIVA03G21660, ONIVA03G21970, ONIVA03G23030, ONIVA03G23680, ONIVA03G24710, ONIVA03G26010, ONIVA03G26360, ONIVA03G30770, ONIVA03G30780, ONIVA03G31110, ONIVA03G34890, ONIVA03G37050, ONIVA03G41660, ONIVA03G43290, ONIVA04G01140, ONIVA04G05740, ONIVA04G06700, ONIVA04G07470, ONIVA04G08100, ONIVA04G09020, ONIVA04G10000, ONIVA04G11880, ONIVA04G13480, ONIVA04G13770,
ONIVA04G15390, ONIVA04G16800, ONIVA04G18260, ONIVA04G18560, ONIVA04G19280, ONIVA04G19880, ONIVA04G20350, ONIVA04G21270, ONIVA04G21640, ONIVA04G23070, ONIVA04G25060, ONIVA04G26520, ONIVA04G29110, ONIVA05G01870, ONIVA05G02130, ONIVA05G02350, ONIVA05G03130, ONIVA05G03170, ONIVA05G03590, ONIVA05G03820, ONIVA05G06080, ONIVA05G07380, ONIVA05G09590, ONIVA05G11620, ONIVA05G12040,
ONIVA05G12250, ONIVA05G14120, ONIVA05G14390, ONIVA05G16670, ONIVA05G18590, ONIVA05G22340, ONIVA05G23160, ONIVA05G25250, ONIVA05G26600, ONIVA05G26620, ONIVA05G29700, ONIVA06G01190, ONIVA06G01630, ONIVA06G01810, ONIVA06G02300, ONIVA06G02630, ONIVA06G06300, ONIVA06G06930, ONIVA06G07300, ONIVA06G07710, ONIVA06G15510, ONIVA06G15620, ONIVA06G16330, ONIVA06G16580, ONIVA06G16620,
ONIVA06G16770, ONIVA06G24380, ONIVA06G25270, ONIVA06G27980, ONIVA06G28250, ONIVA06G28260, ONIVA06G28600, ONIVA06G29540, ONIVA06G29550, ONIVA06G30450, ONIVA07G00710, ONIVA07G00920, ONIVA07G04260, ONIVA07G04920, ONIVA07G05540, ONIVA07G06730, ONIVA07G07260, ONIVA07G07940, ONIVA07G08470, ONIVA07G09390, ONIVA07G09400, ONIVA07G10700, ONIVA07G11770, ONIVA07G12150, ONIVA07G14040,
ONIVA07G14880, ONIVA07G17800, ONIVA07G20480, ONIVA07G22400, ONIVA07G23810, ONIVA07G24330, ONIVA07G25170, ONIVA07G26420, ONIVA08G00110, ONIVA08G00920, ONIVA08G01060, ONIVA08G01180, ONIVA08G01320, ONIVA08G01330, ONIVA08G02410, ONIVA08G02420, ONIVA08G03150, ONIVA08G03580, ONIVA08G04820, ONIVA08G04990, ONIVA08G05120, ONIVA08G05200, ONIVA08G06360, ONIVA08G07140, ONIVA08G07790,
ONIVA08G11080, ONIVA08G11300, ONIVA08G11850, ONIVA08G18510, ONIVA08G21060, ONIVA08G24610, ONIVA08G26910, ONIVA09G00200, ONIVA09G00940, ONIVA09G00950, ONIVA09G02340, ONIVA09G05530, ONIVA09G05930, ONIVA09G09740, ONIVA09G10380, ONIVA09G11010, ONIVA09G12690, ONIVA09G16830, ONIVA09G16840, ONIVA09G18110, ONIVA09G19710, ONIVA10G00680, ONIVA10G03100, ONIVA10G04580, ONIVA10G07000,
ONIVA10G09220, ONIVA10G09590, ONIVA10G11830, ONIVA10G12570, ONIVA10G13130, ONIVA10G14570, ONIVA10G14580, ONIVA10G14690, ONIVA10G14790, ONIVA10G15190, ONIVA10G17230, ONIVA10G19430, ONIVA11G00180, ONIVA11G03700, ONIVA11G03950, ONIVA11G04840, ONIVA11G04890, ONIVA11G05300, ONIVA11G06750, ONIVA11G08250, ONIVA11G08410, ONIVA11G09260, ONIVA11G10400, ONIVA11G12570, ONIVA11G12680,
ONIVA11G13040, ONIVA11G13720, ONIVA11G14060, ONIVA11G19620, ONIVA11G20460, ONIVA11G20690, ONIVA11G21240, ONIVA11G22130, ONIVA11G22400, ONIVA12G00550, ONIVA12G00950, ONIVA12G01400, ONIVA12G05190, ONIVA12G05590, ONIVA12G11030, ONIVA12G11500, ONIVA12G13510, ONIVA12G14740, ONIVA12G15050, ONIVA12G15790, ONIVA12G18690
